Organism: Bacillus benzoevorans. Proteins placed by automatic annotation (unreviewed entries).

Member. Genes: HNR53_000494 (A0A7X0LTH5), HNR53_002101 (A0A7X0LWG4)
  (3R)-3-hydroxybutanoyl-CoA + [(3R)-hydroxybutanoate](n) = [(3R)-hydroxybutanoate](n+1) + CoA [RHEA:15405]
Other members. Genes: HNR53_000495 (A0A7X0LUT9)

Pathway: poly-(R)-3-hydroxybutanoate biosynthesis (biopolymer metabolism) in Bacillus benzoevorans.
